Organism: Punica granatum
Source: MapMan bin assignment (PLAZA 5.0)

Subgroup 1 (4):
PGR044G0868, PGR042G1592, PGR083G2899, PGR102G2053

Subgroup 2 (1):
PGR102G1991

Subgroup 3 (1):
PGR004G2344

Subgroup 4 (6):
PGR083G2581, PGR142G0214, PGR102G2376, PGR042G3965, PGR119G1423, PGR031G3233

Subgroup 5 (1):
PGR083G1823

Subgroup 6 (14):
PGR142G1362, PGR119G0620, PGR042G0901, PGR004G1783, PGR042G0003, PGR083G0174, PGR102G1886, PGR083G1423, PGR031G3927, PGR042G2004, PGR102G2899, PGR042G1371, PGR031G3054, PGR031G1929

Subgroup 7 (1):
PGR102G1806

Subgroup 8 (1):
PGR042G3173

Subgroup 9 (5):
PGR004G0393, PGR042G1150, PGR083G0941, PGR119G0694, PGR142G2523

Subgroup 10 (1):
PGR031G1961

Subgroup 11 (3):
PGR004G1922, PGR004G2675, PGR004G1493

MapMan bin: Cell cycle organisation > cell cycle control > cyclin-dependent regulation > cyclin activities
Identifier: 13.1.1.1
Parent bin: Cell cycle organisation > cell cycle control > cyclin-dependent regulation
Child terms with annotated genes: Cell cycle organisation > cell cycle control > cyclin-dependent regulation > cyclin activities > cyclin (CYCA) (4); Cell cycle organisation > cell cycle control > cyclin-dependent regulation > cyclin activities > cyclin (CYL1) (1); Cell cycle organisation > cell cycle control > cyclin-dependent regulation > cyclin activities > cyclin (SDS) (1); Cell cycle organisation > cell cycle control > cyclin-dependent regulation > cyclin activities > cyclin (CYCB) (6); Cell cycle organisation > cell cycle control > cyclin-dependent regulation > cyclin activities > cyclin (CYCC) (1); Cell cycle organisation > cell cycle control > cyclin-dependent regulation > cyclin activities > cyclin (CYCD) (14); Cell cycle organisation > cell cycle control > cyclin-dependent regulation > cyclin activities > cyclin (CYCH) (1); Cell cycle organisation > cell cycle control > cyclin-dependent regulation > cyclin activities > cyclin (CYCJ) (1); Cell cycle organisation > cell cycle control > cyclin-dependent regulation > cyclin activities > cyclin (CYCP) (5); Cell cycle organisation > cell cycle control > cyclin-dependent regulation > cyclin activities > cyclin (CYCL) (1); Cell cycle organisation > cell cycle control > cyclin-dependent regulation > cyclin activities > cyclin (CYCT) (3)
